FMN biosynthesis in Bilophila wadsworthia 3_1_6

Class: Cofactor biosynthesis. Proteins placed by automatic annotation (unreviewed entries).

Sub-pathway: FMN from riboflavin (ATP route)
Step 1 of 1: riboflavin kinase (EC 2.7.1.26); FAD synthase (EC 2.7.7.2). Genes: HMPREF0179_02628 (E5Y8W0)
  riboflavin + ATP = FMN + ADP + H(+) [RHEA:14357]
  FMN + ATP + H(+) = FAD + diphosphate [RHEA:17237]
